MapMan bin: Photosynthesis > photophosphorylation > photosystem I > LHC-I complex > component LHCa4
Species: Triticum aestivum
Database: MapMan bin assignment (PLAZA 5.0)
Identifier: 1.1.4.1.4
Parent bin: Photosynthesis > photophosphorylation > photosystem I > LHC-I complex

Genes assigned to this bin (3):
- LOC123103904 (chlorophyll a-b binding protein 1B-20, chloroplastic)
- LOC123121683 (chlorophyll a-b binding protein 1B-20, chloroplastic)
- LOC123112135 (chlorophyll a-b binding protein 1B-20, chloroplastic)
